MapMan bin: Protein biosynthesis > organelle machinery > plastidial ribosome > plastidial ribosome-associated proteins > hibernation-promoting factor (PSRP1)
Species: Triticum turgidum
Database: MapMan bin assignment (PLAZA 5.0)
Identifier: 17.7.2.3.1
Parent bin: Protein biosynthesis > organelle machinery > plastidial ribosome > plastidial ribosome-associated proteins

Genes assigned to this bin (2):
- TRITD4Av1G209100
- TRITD5Bv1G250810
